glycogen degradation pathway
Canis lupus familiaris, Rat Genome Database Pathway Ontology annotations

Those metabolic reactions involved in the breakdown of glycogen to glucose-6-phosphate. Glucose-6-phosphate can then be dephosphorylated to glucose or it can be utilized via glycolysis for energy production; an alternative pathway of G6P utilization is the oxidative phase of the pentose phosphate shunt. A small percentage of glucose-6-phosphate can be converted to hexosamines.

Identifier: PW:0000534
Parent terms: is a glycogen metabolic pathway; is a glucose biosynthesis pathway
Evidence codes: ISO sequence orthology

Genes annotated directly (23):
- AGL (amylo-alpha-1, 6-glucosidase, 4-alpha-glucanotransferase): ISO PMID:11766064
- CALM1 (calmodulin 1): ISO PMID:10487978
- CALM2 (calmodulin 2): ISO PMID:10487978
- CALM3 (calmodulin 3): ISO PMID:10487978
- PGM1 (phosphoglucomutase 1): ISO PMID:9549096
- PGM2 (phosphoglucomutase 2): ISO PMID:9549096
- PGM3 (phosphoglucomutase 3): ISO PMID:9549096
- PHKA1 (phosphorylase kinase regulatory subunit alpha 1): ISO PMID:10487978
- PHKA2 (phosphorylase kinase regulatory subunit alpha 2): ISO PMID:10487978
- PHKB (phosphorylase kinase regulatory subunit beta): ISO PMID:10487978
- PHKG1 (phosphorylase kinase catalytic subunit gamma 1): ISO PMID:10487978
- PHKG2 (phosphorylase kinase catalytic subunit gamma 2): ISO PMID:10487978
- PPP1CA (protein phosphatase 1 catalytic subunit alpha): ISO PMID:14715909; ISO PMID:7720853
- PPP1CB (protein phosphatase 1 catalytic subunit beta): ISO PMID:14715909; ISO PMID:7720853
- PPP1CC (protein phosphatase 1 catalytic subunit gamma): ISO PMID:14715909
- PPP1R3A (protein phosphatase 1 regulatory subunit 3A): ISO PMID:14715909
- PPP1R3B (protein phosphatase 1 regulatory subunit 3B): ISO PMID:11716774; ISO PMID:14715909
- PPP1R3C (protein phosphatase 1 regulatory subunit 3C): ISO PMID:11716774
- PPP1R3D (protein phosphatase 1 regulatory subunit 3D): ISO PMID:11716774
- PPP1R3E (protein phosphatase 1 regulatory subunit 3E): ISO PMID:15752363
- PYGB (glycogen phosphorylase B): ISO PMID:11340058
- PYGL (glycogen phosphorylase L): ISO PMID:11340058; ISO PMID:15138155
- PYGM (glycogen phosphorylase, muscle associated): ISO PMID:11340058; ISO PMID:11692172
